Thiamine diphosphate biosynthesis in Ferroplasma acidarmanus Fer1

Class: Cofactor biosynthesis. Proteins placed by automatic annotation (unreviewed entries).

Sub-pathway: thiamine phosphate from 4-amino-2-methyl-5-diphosphomethylpyrimidine and 4-methyl-5-(2-phosphoethyl)-thiazole
Step 1 of 1: thiamine phosphate synthase (EC 2.5.1.3). Genes: thiE (FACI_IFERC00001G1618, S0AQU9)
  2-(2-carboxy-4-methylthiazol-5-yl)ethyl phosphate + 4-amino-2-methyl-5-(diphosphooxymethyl)pyrimidine + 2 H(+) = thiamine phosphate + CO2 + diphosphate [RHEA:47848]
  4-methyl-5-(2-phosphooxyethyl)-thiazole + 4-amino-2-methyl-5-(diphosphooxymethyl)pyrimidine + H(+) = thiamine phosphate + diphosphate [RHEA:22328]
  2-[(2R,5Z)-2-carboxy-4-methylthiazol-5(2H)-ylidene]ethyl phosphate + 4-amino-2-methyl-5-(diphosphooxymethyl)pyrimidine + 2 H(+) = thiamine phosphate + CO2 + diphosphate [RHEA:47844]

Sub-pathway: thiamine diphosphate from thiamine phosphate
Step 1 of 1: thiamine-phosphate kinase (EC 2.7.4.16). Genes: thiL (FACI_IFERC00001G1551, S0ARD4)
  thiamine phosphate + ATP = thiamine diphosphate + ADP [RHEA:15913]

Not placed at a step:
Member: tRNA uracil 4-sulfurtransferase (EC 2.8.1.4). Genes: thiI (FACI_IFERC00001G0927, S0AQ76)
  [ThiI sulfur-carrier protein]-S-sulfanyl-L-cysteine + a uridine in tRNA + 2 reduced [2Fe-2S]-[ferredoxin] + ATP + H(+) = [ThiI sulfur-carrier protein]-L-cysteine + a 4-thiouridine in tRNA + 2 oxidized [2Fe-2S]-[ferredoxin] + AMP + diphosphate [RHEA:24176]
  [ThiS sulfur-carrier protein]-C-terminal Gly-Gly-AMP + S-sulfanyl-L-cysteinyl-[cysteine desulfurase] + AH2 = [ThiS sulfur-carrier protein]-C-terminal-Gly-aminoethanethioate + L-cysteinyl-[cysteine desulfurase] + A + AMP + 2 H(+) [RHEA:43340]
